One subsystem of AGORA2 Clostridium boliviensis ERR171272, a genome-scale metabolic model of Clostridium boliviensis ERR171272, version 2.01: 3 reactions and 11 genes.

1. prephenate dehydrogenase, EC 1.3.1.12
   NAD+ + Prephenate => 3-(4-hydroxyphenyl)pyruvate + CO2 + NADH  (cytosol)
   Genes: ERR171272.contigs.RAST.CDS.2635

2. Tyrosine Transaminase, EC 2.6.1.1, 2.6.1.5, 2.6.1.57, 2.6.1.9
   2-Oxoglutarate + L-tyrosine <=> 3-(4-hydroxyphenyl)pyruvate + L-glutamate  (cytosol)
   Genes: (ERR171272.contigs.RAST.CDS.4643 or ERR171272.contigs.RAST.CDS.4633 or ERR171272.contigs.RAST.CDS.4147 or ERR171272.contigs.RAST.CDS.2372 or ERR171272.contigs.RAST.CDS.4640 or ERR171272.contigs.RAST.CDS.3145 or ERR171272.contigs.RAST.CDS.3622 or ERR171272.contigs.RAST.CDS.4106 or ERR171272.contigs.RAST.CDS.1123) or ERR171272.contigs.RAST.CDS.3145 or (ERR171272.contigs.RAST.CDS.3144 and unknown gene)

3. PrephenateNADP+ oxidoreductase(decarboxylating), EC 1.3.1.13
   NADP+ + Prephenate => 3-(4-hydroxyphenyl)pyruvate + CO2 + NADPH  (cytosol)
   Genes: ERR171272.contigs.RAST.CDS.2635

Subsystem: Tyrosine metabolism